Glycerol degradation via glycerol kinase pathway in Clostridium taeniosporum

Class: Polyol metabolism. Proteins placed by automatic annotation (unreviewed entries).

Sub-pathway: sn-glycerol 3-phosphate from glycerol
Step 1 of 1: glycerol kinase (EC 2.7.1.30). Genes: glpK (BGI42_04835, A0A1D7XIF5)
  glycerol + ATP = sn-glycerol 3-phosphate + ADP + H(+) [RHEA:21644]
